EMBL GEMs Fervidobacterium changbaicum DSM 17883: Glycine and Serine Metabolism
Organism: Fervidobacterium changbaicum DSM 17883
6 reactions and 6 genes.
The model file names no subsystems; reactions are grouped by the subsystem or pathway that their identifiers have in BiGG, VMH, KEGG or MetaCyc, so a group may be only a fragment of its pathway.

reaction | equation | compartment | EC | gene rule | PMID
Alanine glyoxylate aminotransferase  irreversible | L-Alanine + Glyoxylate ⇌ Glycine + Pyruvate | cytosol | 2.6.1.44 | - | -
Glycine hydroxymethyltransferase, reversible | L-Serine + 5,6,7,8-Tetrahydrofolate ⇌ Glycine + H2O + 5,10-Methylenetetrahydrofolate | cytosol | 2.1.2.1 | WP_033191315.1 | -
Glycine C-acetyltransferase | Acetyl-CoA + Glycine ⇌ L-2-Amino-3-oxobutanoate + CoA | cytosol | 2.3.1.37 | WP_033192179.1 | -
Glycerate kinase | ATP + (R)-Glycerate → D-Glycerate 2-phosphate + ADP + H+ | cytosol | 2.7.1.31 | WP_084384126.1 | -
L-serine deaminase | L-Serine → Ammonium + Pyruvate | cytosol | 4.3.1.19 | WP_090222219.1 and WP_090222221.1 | -
L-threonine dehydrogenase | NAD+ + L-Threonine → L-2-Amino-3-oxobutanoate + H+ + NADH | cytosol | 1.1.1.103 | WP_033192713.1 | -